EMBL GEMs Aquimarina pacifica SW150: Mannan Metabolism
Organism: Aquimarina pacifica SW150
6 reactions and 2 genes.
The model file names no subsystems; reactions are grouped by the subsystem or pathway that their identifiers have in BiGG, VMH, KEGG or MetaCyc, so a group may be only a fragment of its pathway.

1. Hydrolysis of galactomannan (extracellular) (GALMAN600a_e)
   149 H2O + Galactomannan (n=600 repeat units mannose, alpha-1,4 man) -> 150 Galactomannan(n=4 repeat units mannose, alpha-1,4 man)  (extracellular space)
   Genes: WP_025741607.1

2. Hydrolysis of galactomannan (extracellular) (GALMAN600b_e)
   99 H2O + Galactomannan (n=600 repeat units mannose, alpha-1,4 man) -> 100 Galactomannan(n=6 repeat units mannose, alpha-1,4 man)  (extracellular space)
   Genes: WP_025741607.1

3. Hydrolysis of galactomannan (extracellular) (GALMAN600c_e)
   124 H2O + Galactomannan (n=600 repeat units mannose, alpha-1,4 man) -> 75 Galactomannan(n=4 repeat units mannose, alpha-1,4 man) + 50 Galactomannan(n=6 repeat units mannose, alpha-1,4 man)  (extracellular space)
   Genes: WP_025741607.1

4. Hydrolysis of glucomannan (extracellular) (GLCMAN600a_e)
   149 H2O + Glucomannan (n=600 repeat units, glc beta-1,4 man) -> 150 Glucomannan (n=4 repeat units, glc beta-1,4 man)  (extracellular space)
   Genes: WP_025741607.1 and WP_025743704.1

5. Hydrolysis of glucomannan (extracellular) (GLCMAN600b_e)
   99 H2O + Glucomannan (n=600 repeat units, glc beta-1,4 man) -> 100 Glucomannan (n=6 repeat units, glc beta-1,4 man)  (extracellular space)
   Genes: WP_025741607.1 and WP_025743704.1

6. Hydrolysis of glucomannan (extracellular) (GLCMAN600c_e)
   124 H2O + Glucomannan (n=600 repeat units, glc beta-1,4 man) -> 75 Glucomannan (n=4 repeat units, glc beta-1,4 man) + 50 Glucomannan (n=6 repeat units, glc beta-1,4 man)  (extracellular space)
   Genes: WP_025741607.1 and WP_025743704.1